Organism: Streptococcus rubneri. Proteins placed by automatic annotation (unreviewed entries).

Member: UTP--glucose-1-phosphate uridylyltransferase (EC 2.7.7.9). Genes: galU (E5S68_07330, A0A4Z1DZ76)
  alpha-D-glucose 1-phosphate + UTP + H(+) = UDP-alpha-D-glucose + diphosphate [RHEA:19889]

Pathway: nucleotide-sugar metabolism (carbohydrate metabolism) in Streptococcus rubneri.
